1206741.4 (emmamglass/ProbioticsAndWomensHealth): Reactions with no subsystem
Organism: Nocardia concava NBRC 100430
127 reactions and 317 genes.
Gene identifiers with a prefix, such as nsr:NS506_00621, appear to be sequence matches in KEGG and can belong to other species.

reaction | equation | compartment | EC | gene rule | PMID
rxn02875_c: N-Acetylmuramoyl-Ala amidohydrolase | N-Acetylmuramoyl-Ala + H2O <=> N-Acetyl-D-muramoate + L-Alanine | cytosol | 3.5.1.28 | nsr:NS506_00621 or ctx:Clo1313_2380 or nsr:NS506_02849 or nsr:NS506_02953 or micg:GJV80_20440 or cfm:BJL90_03590 or non:NOS3756_29020 or bcx:BCA_1108 or cth:Cthe_0605 or mfun:GXM21_06390 or dtn:DTL3_1149 or roc:HF520_02550 or car:cauri_1972 | -
protein_rxn: Protein biosynthesis | 0.5 L-Alanine + 0.25 L-Arginine + 0.5 L-Asparagine + 0.5 L-Aspartate + 0.05 L-Cysteine + 0.25 L-Glutamine + 0.5 L-Glutamate + 0.5 Glycine + 0.05 L-Histidine + 0.5 L-Isoleucine + 0.5 L-Leucine + 0.5 L-Lysine + 0.25 L-Methionine + 0.5 L-Phenylalanine + 0.25 L-Proline + 0.5 L-Serine + 0.5 L-Threonine + 0.05 L-Tryptophan + 0.25 L-Tyrosine + 0.5 L-Valine + H2O + 20 ATP => Protein biosynthesis + 20 ADP + 20 Phosphate | cytosol | - | - | -
biomass_GmNeg: Biomass Reaction | 0.4 Protein biosynthesis + 0.15 RNA transcription + 0.05 DNA replication + 0.05 Lipid + 0.2 Cofactor Pool + 20 H2O + 20 ATP => Biomass + 20 ADP + 20 Phosphate | cytosol | - | - | -
rxn32605_c: dTDPglucose 4-epimerase | dTDPglucose <=> dTDP-galactose | cytosol | 5.1.3.2 | ccz:CCALI_02420 or halc:EY643_06555 or kfl:Kfla_2495 or lpil:LIP_3056 or fsy:FsymDg_1231 or src:M271_02920 or aay:WYH_01329 or sami:SAMIE_1017830 or dwd:DSCW_66420 or bsol:FSW04_18620 or mtu:Rv0806c or ssyi:EKG83_15165 or nsr:NS506_00142 or nsr:NS506_05979 or bgq:X265_14075 or sesp:BN6_02100 | -
rxn03282_c: rxn03282 | 5beta-Cholestane-3alpha,7alpha,26-triol + NAD <=> 3alpha,7alpha-Dihydroxy-5beta-cholestan-26-al + NADH + H+ | cytosol | 1.1.1.1 | ret:RHE_CH00460 or efq:DR75_2149 or nzo:SAMEA4504057_0298 or btk:BT9727_3273 or bxe:Bxe_C1266 or nfa:NFA_35620 or lpl:lp_0082 or bll:BLJ_0603 or gym:GYMC10_3212 or nfa:NFA_38820 or rer:RER_26460 | -
rxn33557_c: 3alpha,7alpha-Dihydroxy-5beta-cholestan-26-al:NAD+ oxidoreductase | H2O + NAD + 3alpha,7alpha-Dihydroxy-5beta-cholestan-26-al <=> 3alpha,7alpha-Dihydroxy-5beta-cholestanate + NADH + 2 H+ | cytosol | 1.2.1.3 | nsr:NS506_00422 or sld:T261_0279 or cgd:CR3_4330 or nsr:NS506_01040 or nsr:NS506_07308 | -
rxn31424_c: Geranylgeranyl Reductase | Geranylgeranyl diphosphate + NADPH + 5 H+ <=> NADP + Phytyl diphosphate | cytosol | - | blag:BLTE_02000 | -
rxn16544_c: (3R)-3-hydroxyacyl-CoA hydro-lyase | (R)-3-Hydroxyacyl-CoA <=> trans-2-Enoyl-CoA + H2O | cytosol | 4.2.1.119 | pcay:FRD00_09620 or nmg:Nmag_3411 or nas:GCU68_16465 | -
rxn32810_c: 3'(2'),5'-BISPHOSPHATE-NUCLEOTIDASE-RXN | Adenosine 3-5-bisphosphate + H2O => AMP + Phosphate | cytosol | 3.1.3.7 | nsr:NS506_06289 or nsr:NS506_01950 or dal:Dalk_2742 or kst:KSMBR1_2007 | -
rxn06429_c: NADH:(quinone-acceptor) oxidoreductase | Vitamin K + NADH + H+ <=> Reduced Vitamin K + NAD | cytosol | 1.6.5.2 | nod:FOH10_10695 or mep:MPQ_2619 or vma:VAB18032_26070 or mez:Mtc_0686 or aab:A4R43_40970 or jli:EXU32_14810 or dat:HRM2_16600 or amq:AMETH_4195 or srj:SRO_1644 or scy:SCATT_01990 or spav:Spa2297_23935 or nod:FOH10_23105 or mbd:MEBOL_003870 or spri:SPRI_1448 or nko:Niako_0500 or mcab:HXZ27_29095 or bgd:bgla_1g33160 or salu:DC74_7966 or rmg:Rhom172_2379 or ebi:EbC_03980 or pseh:XF36_10255 or palg:HFP57_07325 or dko:I596_93 or esj:SJ05684_b55300 or nsr:NS506_00249 | -
rxn15882_c: ATP:N-acetyl-D-glucosamine 1-phosphotransferase | ATP + N-Acetyl-beta-D-glucosamine <=> 2-acetamido-2-deoxy-1-O-phosphonato-alpha-D-glucopyranose + ADP + H+ | cytosol | 2.7.1.162 | ase:ACPL_755 or mbas:ALGA_0544 | -
rxn11663_c: 4-(phosphonooxy)threonine:NAD oxidoreductase | NAD + 4-(Phosphonooxy)-threonine => NADH + CO2 + 3-Amino-2-oxopropyl phosphate | cytosol | 1.1.1.262 | rhj:HZY79_12550 | -
rxn31478_c: Sterol Nadph Oxygen Oxidoreductase 14 Methyl Cleaving | 2 Obtusifoliol + 2 NADPH + 3 O2 => 2 Formate + 2 delta8,14 -Sterol + 2 H2O + 2 NADP + 4 H+ | cytosol | - | sini:GT972_07865 or mmai:sS8_2580 or mrm:A7982_00879 or metu:GNH96_14140 or nsr:NS506_00432 | -
rxn31477_c: Lanosterol Nadph Oxygen Oxidoreductase 14 Methyl Cleaving | 2 Lanosterol + 2 NADPH + 3 O2 => 2 4,4-Dimethyl-5alpha-cholesta-8,14,24-trien-3beta-ol + 2 H2O + 2 NADP + 2 Formate + 4 H+ | cytosol | - | sini:GT972_07865 or mmai:sS8_2580 or mrm:A7982_00879 or metu:GNH96_14140 or nsr:NS506_00432 | -
rxn32956_c: 2-Propyn-1-al:NAD+ oxidoreductase | 2-Propyn-1-al + H2O + NAD <=> Propynoate + NADH + 2 H+ | cytosol | 1.2.1.3 | nsr:NS506_00422 or sld:T261_0279 or cgd:CR3_4330 or nsr:NS506_01040 or nsr:NS506_07308 | -
rxn15833_c: 2-dehydro-L-idonate:NADP+ 5-oxidoreductase | 2-Dehydro-D-galactonate + NADP <=> 2,5-diketo-D-gluconate + NADPH + H+ | cytosol | 1.1.1.274 | nsr:NS506_07755 or nsr:NS506_02156 | -
rxn31408_c: Hydrogen Sulfide Nadp Oxidoreductase | H2S + 3 H2O + NADP <=> NADPH + 5 H+ + Sulfite | cytosol | - | rcr:NCTC10994_01246 or pman:OU5_2612 or nsr:NS506_00075 | -
rxn33241_c: O3-Acetyl-L-serine acetate-lyase (adding hydrogen sulfide) | O-Acetyl-L-serine + trdrd + H2S2O3 <=> trdox + Acetate + H+ + Sulfite + L-Cysteine | cytosol | 2.5.1.47, 2.5.1.49 | nbr:O3I_008875 or nsr:NS506_07399 or pfla:Pflav_073950 or nfa:PNF1_240 or nsr:NS506_00106 or nsr:NS506_02282 or sls:SLINC_0955 | -
rxn00265_c: Citrate Oxaloacetate-Lyase (Forming Acetate From The Pro-S Carboxymethyl Group Of Citrate) | Citrate <=> Acetate + Oxaloacetate | cytosol | 4.1.3.6 | noz:DMB37_03095 or nsr:NS506_01429 or vap:Vapar_3898 or nsr:NS506_01945 | -
rxn00924_c: Phenyl Acetate Acetylhydrolase | Acetate + H+ + Phenol <=> PACT + H2O | cytosol | 3.1.1.2 | - | -
rxn32907_c: O-Succinylhomoserine (Thiol)-Lyase | L-Cysteine + O-Succinyl-L-homoserine => Cystathionine + Succinate + H+ | cytosol | 2.5.1.48 | nsr:NS506_01771 | -
rxn26310_c: Pled | 2 GTP <=> cdiGMP + 2 PPi + 2 H+ | cytosol | 2.7.7.65 | pcay:FRD00_14370 or cpaf:C6V80_04745 or fra:Francci3_2523 or pmob:HG718_05420 or bsed:DN745_08300 or din:Selin_2550 or dau:Daud_0377 or sphy:CHN51_07405 or rhs:A3Q41_00867 or jaz:YQ44_17620 or asoc:CB4_03438 or pcm:AY601_2202 or wsu:WS0344 or acp:A2cp1_0458 or wma:WM2015_2827 or ase:ACPL_3942 or tjr:TherJR_1765 or smiz:4412673_01428 or ccro:CMC5_062170 or mali:EYF70_15845 or sur:STAUR_4495 or amr:AM1_1960 or acp:A2cp1_3625 or pbh:AAW51_0027 or bsb:Bresu_2373 or llu:AKJ09_05235 or mcw:A8L33_06330 or ara:Arad_1885 or amyy:YIM_28115 or ccx:COCOR_04267 or mbu:Mbur_1899 or rhb:NY08_1527 | -
rxn04989_c: L-Phenylalanine,Tetrahydrobiopterin:Oxygen Oxidoreductase(4-Hydroxylating) | O2 + L-Phenylalanine + Tetrahydrobiopterin => L-Tyrosine + 4a-Hydroxytetrahydrobiopterin | cytosol | 1.14.16.1 | nsr:NS506_07361 | -
rxn03236_c: 4a-hydroxytetrahydrobiopterin hydro-lyase | 4a-Hydroxytetrahydrobiopterin <=> Dihydrobiopterin + H2O | cytosol | 4.2.1.96 | nsr:NS506_01884 or cart:PA27867_1125 or gbr:Gbro_0586 or mgro:FZ046_16555 or tsm:ASU32_18625 | -
rxn15480_c: R04592 | (25S)-3alpha,7alpha,12alpha-Trihydroxy-5beta-cholestan-26-oyl-CoA + FAD <=> FADH2 + 3alpha,7alpha,12alpha-Trihydroxy-5beta-cholest-24-enoyl-CoA | cytosol | 1.3.99.- | mlb:MLBr02563 or mva:Mvan_2342 or ntp:CRH09_04660 or mab:MAB_1070c or mjl:Mjls_4688 | -
rxn03129_c: rxn03129 | 3alpha,7alpha-Dihydroxy-5beta-cholestanoyl-CoA + FAD <=> 3alpha,7alpha-Dihydroxy-5beta-cholest-24-enoyl-CoA + FADH2 | cytosol | 1.3.99.- | mlb:MLBr02563 or mva:Mvan_2342 or ntp:CRH09_04660 or mab:MAB_1070c or mjl:Mjls_4688 | -
rxn31539_c: R07981_c | 2 1,3,7-Trimethyluric acid + 2 H2O + 3 O2 + 4 H+ => 2 3,6,8-Trimethylallantoin + 2 CO2 + 2 H2O2 | cytosol | - | nod:FOH10_19465 or nsr:NS506_06726 | -
rxn31312_c: 2-oxoglutarate synthase | CO2 + H+ + Succinyl-CoA + Reducedferredoxin <=> CoA + 2-Oxoglutarate + Oxidizedferredoxin | cytosol | 1.2.7.3 | pbf:CFX0092_A1556 or nsr:NS506_05539 or nsr:NS506_05538 | -
rxn35454_c: (FeFe)-hydrogenase | 2 H+ + 2 Reducedferredoxin <=> H2 + 2 Oxidizedferredoxin | cytosol | 1.12.7.2, 1.12.99.- | thg:TCELL_1277 or bih:BIP78_0246 or nth:Nther_0884 or harc:HARCEL1_02940 or ppd:Ppro_3524 or acf:AciM339_1163 | -
rxn35488_c: Hydrogen-sulfide:ferredoxin oxidoreductase | 7 H+ + Selenite + 6 Reducedferredoxin <=> 3 H2O + Selenide + 6 Oxidizedferredoxin | cytosol | 1.8.7.1 | nsr:NS506_02867 | -
rxn31452_c: Zeta Carotene Hydrogen Donor Oxygen Oxidoreductase | Neurosporene + H2 => zeta-Carotene | cytosol | - | nsr:NS506_05483 or nsr:NS506_03335 | -
rxn06522_c: Monocarboxylic acid amide amidohydrolase | Monocarboxylic acid amide + H2O <=> NH3 + Carboxylic acid | cytosol | 3.5.1.4 | nsr:NS506_02881 or nsr:NS506_03921 or rer:RER_38670 or nsr:NS506_04623 or nsr:NS506_00343 or nsr:NS506_04197 or mvq:MYVA_1393 or sgv:B1H19_04725 or lagg:B0E33_10030 or nsr:NS506_04940 | -
rxn00984_c: 2-Acylglycerol Acylhydrolase | 2-Glyceride + H2O <=> Carboxylic acid + H+ + Glycerol | cytosol | 3.1.1.23 | sok:D0B54_05340 or msq:BKP64_17560 | -
rxn08231_c: cardiolipin synthase (periplasmic, n-C18:0) | 2 Phosphatidylglycerol dioctadecanoyl <=> cardiolipin tetraoctadecanoyl + Glycerol | cytosol | - | - | -
rxn08224_c: cardiolipin hydrolase (periplasm, n-C18:0) | cardiolipin tetraoctadecanoyl + H2O <=> 1,2-dioctadecanoyl-sn-glycerol 3-phosphate + Phosphatidylglycerol dioctadecanoyl | cytosol | - | - | -
rxn09128_c: Phospholipase A1 (phosphatidate, n-C18:0) (periplasm) | 1,2-dioctadecanoyl-sn-glycerol 3-phosphate + H2O <=> 2-octadecanoyl-sn-glycerol 3-phosphate + H+ + ocdca | cytosol | 3.1.1.32 | - | -
rxn08822_c: Lysophospholipase L2 (2-acylglycerophosphotidate, n-C18:0) | H2O + 2-octadecanoyl-sn-glycerol 3-phosphate <=> 2 H+ + Glycerol-3-phosphate + ocdca | cytosol | 3.1.1.5 | - | -
rxn08820_c: Lysophospholipase L2 (2-acylglycerophosphotidate, n-C16:0) | H2O + 2-hexadecanoyl-sn-glycerol 3-phosphate <=> 2 H+ + Glycerol-3-phosphate + Palmitate | cytosol | 3.1.1.5 | - | -
rxn09109_c: Phosphatidylglycerol synthase (n-C14:0) | Glycerol-3-phosphate + CDP-1,2-ditetradecanoylglycerol <=> CMP + Phosphatidylglycerophosphate ditetradecanoyl | cytosol | 2.7.8.5 | - | -
lipid_rxn: Lipid composition | 0.005 Phosphatidylglycerophosphate ditetradecanoyl + 0.005 Phosphatidylglycerophosphate dihexadecanoyl + 0.005 Phosphatidylglycerol dioctadecanoyl + 0.005 Diglucosyl-1,2 dipalmitoylglycerol + 0.005 Monoglucosyl-1,2 dipalmitoylglycerol + 0.005 Diglucosyl-1,2 dimyristoylglycerol + 0.005 Monoglucosyl-1,2 dimyristoylglycerol => Lipid | cytosol | - | - | -
rxn10203_c: myristoyl-glycerol-3-phosphate O-acyltransferase | Glycerol-3-phosphate + Myristoyl-CoA <=> 1-tetradecanoyl-sn-glycerol 3-phosphate + CoA | cytosol | 2.3.1.15 | - | -
rxn10212_c: myristoyl-1-acylglycerol-3-phosphate O-acyltransferase | H+ + Myristoyl-CoA + 1-tetradecanoyl-sn-glycerol 3-phosphate <=> CoA + 1,2-ditetradecanoyl-sn-glycerol 3-phosphate | cytosol | 2.3.1.51 | - | -
rxn08200_c: CDP-Diacylglycerol pyrophostatase (n-C14:0) | CDP-1,2-ditetradecanoylglycerol + H2O <=> 1,2-ditetradecanoyl-sn-glycerol 3-phosphate + CMP + H+ | cytosol | 3.6.1.26 | - | -
rxn08295_c: diacylglycerol kinase (n-C14:0) | ATP + 1,2-Diacyl-sn-glycerol ditetradecanoyl <=> ADP + 1,2-ditetradecanoyl-sn-glycerol 3-phosphate | cytosol | 2.7.1.107 | - | -
rxn09111_c: Phosphatidylglycerol synthase (n-C16:0) | Glycerol-3-phosphate + CDP-1,2-dihexadecanoylglycerol <=> CMP + Phosphatidylglycerophosphate dihexadecanoyl | cytosol | 2.7.8.5 | - | -
rxn09126_c: Phospholipase A1 (phosphatidate, n-C16:0) (periplasm) | H2O + 1,2-dihexadecanoyl-sn-glycerol 3-phosphate <=> 2-hexadecanoyl-sn-glycerol 3-phosphate + H+ + Palmitate | cytosol | 3.1.1.32 | - | -
rxn09429_c: fatty acid synthase (n-C18:0) | 2 NADPH + 3 H+ + Malonyl-CoA + Palmitate => ocdca + H2O + 2 NADP + CoA + CO2 | cytosol | - | - | -
rxn35518_c: Aconitate Hydratase, Glyoxysome | Citrate <=> Isocitrate | cytosol | 4.2.1.3 | mnv:MNVI_37060 or nsr:NS506_04919 | -
rxn38078_c: Dihydrolipoamide Dehydrogenase | NAD + Dihydrolipoamide <=> NADH + H+ + Lipoamide | cytosol | 1.8.1.4 | cthm:CFE_2278 or pei:H9L10_07055 or nsr:NS506_00253 or nsr:NS506_03143 or dru:Desru_3401 or mtim:DIR46_25620 | -
rxn38276_c: PYRUVATEDECARB-RXN | Lipoamide + Pyruvate + H+ => S-Acetyldihydrolipoamide + CO2 | cytosol | 1.2.4.1 | nsr:NS506_03142 or rop:ROP_72230 or nsr:NS506_07258 or nsr:NS506_07259 or nsr:NS506_03003 or nsr:NS506_03141 | -
rxn30541_c: 3-Methyl-2-Oxobutanoate:Lipoamide Oxidoreductase(Decarboxylating And Acceptor-2-Methylpropanoylating) | H+ + 3-Methyl-2-oxobutanoate + Lipoamide => S-(2-Methylpropionyl)-dihydrolipoamide + CO2 | cytosol | 1.2.4.4 | stq:Spith_2022 or app:CAP2UW1_1243 or ara:Arad_3395 or nsr:NS506_04175 | -
rxn31250_c: 2-oxoisovalerate dehydrogenase, putative / 3-methyl-2-oxobutanoate dehydrogenase, putative / branched-chain alpha-keto acid dehydrogenase E1 alpha subunit, putative | 2-Oxo-3-methylvalerate + H+ + Lipoamide <=> S-(2-Methylbutanoyl)-dihydrolipoamide + CO2 | cytosol | 1.2.4.4 | stq:Spith_2022 or app:CAP2UW1_1243 or ara:Arad_3395 or nsr:NS506_04175 | -
rxn32425_c: Cyanoglycoside glucohydrolase | Cyanoglycoside + H2O <=> Cyanohydrin + D-Glucose | cytosol | 3.2.1.21 | xhy:FZ025_16700 or aori:SD37_17890 or nsr:NS506_03977 or now:GBF35_11770 or nsr:NS506_02265 or nsr:NS506_05630 or mfol:DXT68_14260 or nsr:NS506_04790 or nsr:NS506_06276 or nsr:NS506_04789 | -
rxn29965_c: B-Galactosidase | D-Glucose + Galactose => LACT + H2O | cytosol | 3.2.1.108, 3.2.1.23 | pms:KNP414_06207 | -
rxn00671_c: 2-Methyl-3-oxopropanoate:NAD+ oxidoreductase (CoA-propanoylating) | 3-Oxo-2-methylpropanoate + NAD + CoA <=> NADH + CO2 + Propionyl-CoA | cytosol | 1.2.1.27 | nsr:NS506_07234 or nsr:NS506_06336 | -
rxn14399_c: N-acyl-L-homoserine-lactone lactonohydrolase | N-Acyl-L-homoserine lactone + H2O <=> N-Acyl-L-homoserine + H+ | cytosol | 3.1.1.81 | nsl:BOX37_32035 or gle:CJD39_09905 or adt:APT56_16880 or aab:A4R43_29775 | -
rxn11590_c: Dolichyl-phosphate-D-mannose:protein O-D-mannosyltransferase | Protein serine + Dolichyl phosphate D-mannose <=> O-D-Mannosylprotein + H+ + Dolichyl phosphate | cytosol | 2.4.1.109 | gim:F1728_17800 or nsr:NS506_01602 | -
rxn14255_c: (2E,6E)-Farnesyl-Diphosphate Diphosphate-Lyase (Adding Water;Acetone-Geosmin-Forming) | 2 H2O + Farnesyldiphosphate => PPi + H+ + Acetone + Geosmin | cytosol | 4.2.3.- | snr:SNOUR_19870 or slk:SLUN_03000 or sro:Sros_0075 | -
rxn00901_c: L-valine:NADP+ oxidoreductase (deaminating) | L-Valine + H2O + NADP <=> NADPH + NH3 + H+ + 3-Methyl-2-oxobutanoate | cytosol | 1.4.1.8 | nsr:NS506_07055 | -
rxn03378_c: Se-Adenosylselenohomocysteine hydrolase | Se-Adenosylselenohomocysteine + H2O <=> Selenohomocysteine + Adenosine | cytosol | 3.3.1.1 | osp:Odosp_1429 or nsr:NS506_02080 | -
rxn03380_c: L-Serine hydro-lyase (adding homocysteine) | Selenohomocysteine + L-Serine <=> Selenocystathionine + H2O | cytosol | 4.2.1.22 | rha:RHA1_ro00594 or nsr:NS506_01758 or nsr:NS506_01687 | -
rxn07391_c: rxn07391 | beta-Carotene => Isorenieratene + 8 H+ | cytosol | - | srn:A4G23_04994 | -
rxn15544_c: R05659 | 2-Inosose => D-2,3-Diketo 4-deoxy-epi-inositol + H2O | cytosol | - | nsr:NS506_05506 or smq:SinmeB_5932 | -
rxn16221_c: CTP:tRNA cytidylyltransferase | CTP + tRNA with a 3' cytidine <=> tRNA with a 3' CC + PPi + H+ | cytosol | 2.7.7.72 | bbev:BBEV_1179 or chu:CHU_2535 or mrm:A7982_11723 | -
rxn16223_c: ATP:tRNA adenylyltransferase | tRNA with a 3' CC + ATP <=> tRNA with a 3' CCA end + PPi + H+ | cytosol | 2.7.7.72 | bbev:BBEV_1179 or chu:CHU_2535 or mrm:A7982_11723 | -
rxn16443_c: All-Trans-8'-Apo-Beta-Carotenal:Oxygen 15,15'-Oxidoreductase (Bond-Cleaving) | 8'-Apo-beta-caroten-8'-al + O2 => (2E,4E,6E)-2,6-Dimethylocta-2,4,6-trienedial + Retinal | cytosol | 1.13.11.75, 1.14.99.41 | gvi:gll3689 or pmt:PMT_1879 or cya:CYA_1068 or npu:Npun_F0298 | -
rxn34775_c: Melibiose Galactohydrolase (Glc-A) | H2O + Melibiose <=> Galactose + ALPHA-D-GLUCOSE | cytosol | - | nno:NONO_c48560 | -
rxn31476_c: R05617_c | 14 Farnesylfarnesylgeraniol + 37 1-4-Dihydroxy-2-naphthoate <=> 27 CO2 + 14 PPi + 135 H+ + 47 2dmmq7 | cytosol | - | rbh:B4966_01775 or nsr:NS506_00100 | -
rxn31397_c: Methanol Hydrogen Peroxide Oxidoreductase | H2O2 + Methanol => 2 H2O + Formaldehyde | cytosol | 1.11.1.21, 1.11.1.6, 1.11.1.7 | rsa:RSal33209_0845 or nsr:NS506_04766 or nbr:O3I_032795 or ntp:CRH09_15145 or nsr:NS506_00969 | -
rxn14132_c: [enzyme]-S-sulfanylcysteine:tRNA-uridine sulfurtransferase(ATP-hydrolysing) | tRNA uridine + C15812 + ATP <=> tRNA containing s2U + C15811 + PPi + AMP | cytosol | 2.8.1.4 | nsr:NS506_06644 | -
rxn02030_c: Acetaldehyde oxime hydro-lyase | Aldoxime <=> H2O + R-CN | cytosol | 4.99.1.5 | noh:G5V57_16060 | -
rxn06817_c: (5-L-Glutamyl)-Peptide:Se-Methylselenocysteine 5-Glutamyltransferase | Se-Methylselenocysteine + (5-L-Glutamyl)-peptide <=> 5-L-Glutamyl-Se-methylselenocysteine + Peptide | cytosol | 2.3.2.2 | noz:DMB37_33400 or amd:AMED_0106 or nsr:NS506_04142 | -
rxn31675_c: gamma-glutamyltranspeptidase family protein | Leukotriene C4 + H2O <=> LTD4 + 2-Aminoglutaric acid | cytosol | 2.3.2.2 | noz:DMB37_33400 or amd:AMED_0106 or nsr:NS506_04142 | -
rxn31443_c: Gamma Glutamyl Beta Aminopropiononitrile Amidohydrolase | 2-Aminoglutaric acid + H+ + L-3-Cyanoalanine => gamma-Glutamyl-3-aminopropiononitrile + H2O + CO2 | cytosol | - | noz:DMB37_33400 or amd:AMED_0106 or nsr:NS506_04142 | -
rxn34626_c: (S)-2-Acetolactate pyruvate-lyase (carboxylating) | Pyruvate + 2-Hydroxyethyl-ThPP <=> (2S)-2-hydroxy-2-methyl-3-oxobutanoate + TPP | cytosol | 2.2.1.6 | nod:FOH10_21865 or nsr:NS506_00999 or msa:Mycsm_04004 or nbr:O3I_017165 or nsr:NS506_06601 | -
rxn31792_c: (S)-2-Aceto-2-hydroxybutanoate pyruvate-lyase (carboxylating) | 2-Oxobutyrate + 2-Hydroxyethyl-ThPP <=> 2-Aceto-2-hydroxybutanoate + TPP | cytosol | 2.2.1.6 | nod:FOH10_21865 or nsr:NS506_00999 or msa:Mycsm_04004 or nbr:O3I_017165 or nsr:NS506_06601 | -
rxn33391_c: 2-Acetolactate pyruvate-lyase (carboxylating) | Pyruvate + 2-Hydroxyethyl-ThPP <=> TPP + ALCTT | cytosol | 2.2.1.6 | nod:FOH10_21865 or nsr:NS506_00999 or msa:Mycsm_04004 or nbr:O3I_017165 or nsr:NS506_06601 | -
rxn19260_c: Carnitine O-Acetyltransferase | Carnitine + Acetyl-CoA <=> O-Acetylcarnitine + CoA | cytosol | 2.3.1.7 | nsr:NS506_05133 or fsy:FsymDg_4262 | -
rxn31437_c: Nicotinate Nucleotide Pyrophosphate Phosphoribosyltransferase Carboxylating | H+ + 5 PRPP + 3 Quinolinate => 13 CO + 6 PPi + 3 Nicotinate ribonucleotide | cytosol | - | nsr:NS506_03466 | -
rxn31394_c: Udp Glucose Nad 6 Oxidoreductase | H2O + NAD + UDP-glucose => NADH + 4 H+ + UDPglucuronate | cytosol | - | nsr:NS506_01240 | -
rxn07241_c: Alpha-D-Glucuronate:N-Acetyl-Beta-D-Galactosaminyl-(1->4)-Beta-D-Glucuronosyl-Proteoglycan 3-Beta-Glucuronosyltransferase | N-Acetyl-beta-D-galactosaminyl-(1->4)-beta-D- glucuronosylproteoglycan + UDPglucuronate <=> beta-D-Glucuronosyl-(1->3)-N-acetyl-beta-D-galactosaminyl-(1->4)- beta-D-glucuronosylproteoglycan + UDP | cytosol | 2.4.1.226 | this:HZT40_01845 | -
rxn11744_c: choline oxidase | H2O + 2 O2 + Choline => 2 H2O2 + H+ + BET | cytosol | 1.1.3.17 | nsr:NS506_02934 | -
rxn02132_c: 7,8-Dihydrobiopterin:NADP+ oxidoreductase | 7,8-Dihydrobiopterin + NADP <=> Sepiapterin + NADPH + H+ | cytosol | 1.1.1.153 | hoh:Hoch_4302 or ccro:CMC5_043940 or scu:SCE1572_20305 or scu:SCE1572_17400 | -
rxn08521_c: Reduced-Riboflavin:Nad+ Oxidoreductase | NADH + 2 H+ + Riboflavin <=> Reduced riboflavin + NAD | cytosol | 1.5.1.30, 1.5.1.41 | lde:LDBND_1905 or lamy:B1745_06620 | -
rxn08458_c: Fadh2:Nad+ Oxidoreductase | NADH + FAD + H+ <=> NAD + FADH2 | cytosol | 1.5.1.37 | lde:LDBND_1905 or lamy:B1745_06620 | -
rxn15875_c: acetyl-CoA:phosphinothricin N-acetyltransferase | L-2-Amino-4-(hydroxymethylphosphinyl)butanoate + Acetyl-CoA <=> N-Acetylphinothricin + CoA + H+ | cytosol | 2.3.1.183 | strc:AA958_19955 | -
rxn03272_c: 4-Carboxy-4-hydroxy-2-oxoadipate hydro-lyase | 4-Carboxy-4-hydroxy-2-oxoadipate <=> 4-Carboxy-2-oxo-3-hexenedioate + H2O | cytosol | 4.2.1.80 | nad:NCTC11293_04253 or nsr:NS506_01254 | -
rxn34191_c: Acylphosphatase | H2O + 1,3-Bisphospho-D-glycerate => Phosphate + H+ + 3-Phosphoglycerate | cytosol | 3.6.1.7 | nsr:NS506_06496 | -
rxn12059_c: Plastoquinol:oxidized-plastocyanin oxidoreductase | Plastoquinol-9 + 2 Oxidized plastocyanin <=> Plastoquinone A + 2 Reduced plastocyanin + 2 H+ | cytosol | 1.10.9.1 | nsr:NS506_02730 or mpa:MAP_4218 or bfa:Bfae_09350 | -
rxn11995_c: Plastoquinol:oxidized-plastocyanin oxidoreductase | Plastoquinol-1 + 2 Oxidized plastocyanin <=> Plastoquinone-1 + 2 H+ + 2 Reduced plastocyanin | cytosol | 1.10.9.1 | nsr:NS506_02730 or mpa:MAP_4218 or bfa:Bfae_09350 | -
rxn15529_c: Acyl-CoA:methylmalonyl-CoA C-acyltransferase (decarboxylating, oxoacyl- and enoyl-reducing) | NADPH + 4 H+ + L-methylmalonyl-CoA + Acyl-CoA <=> Multi-methyl-branched acyl-CoA + H2O + NADP + CoA + CO2 | cytosol | 2.3.1.111 | mshg:MSG_01621 | -
rxn20161_c: Malate Oxidase | O2 + L-Malate => H2O2 + Oxaloacetate | cytosol | 1.1.3.3 | nsr:NS506_06358 or nsr:NS506_00033 or nno:NONO_c65580 | -
rxn06485_c: tRNA-guanine:queuine tRNA-ribosyltransferase | Base Q + tRNA guanine <=> tRNA queuine + Guanine | cytosol | 2.4.2.29 | dex:HWD60_19000 or nsr:NS506_00886 | -
rxn16485_c: UDP-glucose:ditrans,octacis-undecaprenyl-phosphate glucose phosphotransferase | (2Z,6Z,10Z,14Z,18Z,22Z,26Z,30Z,34E,38E)-3,7,11,15,19,23,27,31,35,39,43-undecamethyltetratetraconta-2,6,10,14,18,22,26,30,34,38,42-undecaen-1-yl phosphate + UDP-glucose <=> alpha-D-Glucopyranosyl-diphospho-ditrans,octacis-undecaprenol + UMP | cytosol | 2.7.8.31 | boa:Bovatus_00228 or hrr:HZS55_05840 | -
rxn16495_c: 15-cis-phytoene:plastoquinone oxidoreductase | 15-cis-Phytoene + 2 Plastoquinone <=> (6E,10Z,12E,14E,16Z,18E,20E,22Z,26E)-2,6,10,14,19,23,27,31-octamethyldotriaconta-2,6,10,12,14,16,18,20,22,26,30-undecaene + 2 Plastoquinol | cytosol | 1.3.5.5 | nsr:NS506_00946 or sva:SVA_2656 | -
rxn32292_c: R07510 | 15-cis-Phytoene => 9,9'-Di-cis-zeta-carotene + 4 H+ | cytosol | 1.14.99.- | nsr:NS506_00946 or sva:SVA_2656 | -
rxn35355_c: Glucose 6-Phosphate Dehydrogenase (G6P-A) | NADP + 6-O-phosphonato-alpha-D-glucopyranose <=> NADPH + H+ + 6-phospho-D-glucono-1-5-lactone | cytosol | 1.1.1.49 | nsr:NS506_04204 | -
rxn01684_c: Purine-Nucleoside:Phosphate Ribosyltransferase | Purine + Ribose 1-phosphate => Nebularine + Phosphate | cytosol | 2.4.2.1 | nsr:NS506_07336 | -
rxn06741_c: Udp-N-Acetyl-D-Galactosamine:D-Glucuronyl-N-Acetyl-1,3-Beta-D-Galactosaminylproteoglycan Beta-1,4-N-Acetylgalactosaminyltransferase | D-Glucuronyl-N-acetyl-1,3-beta-D-galactosaminylproteoglycan + UDP-N-acetyl-D-galactosamine <=> N-Acetyl-beta-D-galactosaminyl-1,4-beta-D-glucuronyl-N-acetyl-1,3- beta-D-galactosaminylproteoglycan + UDP | cytosol | 2.4.1.175 | this:HZT40_01845 | -
rxn16520_c: UDP-N-acetyl-D-glucosamine:protein-O-beta-N-acetyl-D-glucosaminyl transferase | [Protein]-L-serine + UDP-N-acetylglucosamine <=> [Protein]-3-O-(N-acetyl-D-glucosaminyl)-L-serine + UDP | cytosol | 2.4.1.255 | aeh:Mlg_0699 or cyp:PCC8801_3267 | -
rxn04140_c: methylamine:oxygen oxidoreductase (deaminating) (copper-containing) | H2O + O2 + Methanamine => NH3 + H2O2 + Formaldehyde | cytosol | 1.4.3.21 | gln:F1C58_01170 | -
rxn02425_c: rxn02425 | H2O + L-methylmalonyl-CoA => CoA + H+ + Methylmalonate | cytosol | - | spav:Spa2297_10320 | -
rxn01285_c: (R,R)-Tartrate Carboxy-Lyase (D-Glycerate-Forming) | H+ + Tartrate => CO2 + Glycerate | cytosol | 4.1.1.73 | nah:F5544_25175 | -
rxn03264_c: Atp:L-Selenomethione S-Adenosyltransferase | H2O + ATP + Selenomethionine <=> Se-Adenosylselenomethionine + Phosphate + PPi + H+ | cytosol | 2.5.1.6 | nsr:NS506_04119 | -
rxn16410_c: 2-imino-3-(7-chloroindol-3-yl)propanoate ammonia-lyase (dichlorochromopyrrolate-forming) | 4 2-Imino-3-(7-chloroindol-3-yl)propanoate + O2 => 2 3,4-Bis(7-chloroindol-3-yl)pyrrole-2,5-dicarboxylate + 2 H2O + 2 NH3 + 2 H+ | cytosol | 1.21.3.9, 4.3.1.26 | ag:BAC10675 | -
rxn21936_c: Os03g0599800 protein | UDP-L-arabinofuranose <=> UDP-L-arabinose | cytosol | 5.4.99.30 | nsr:NS506_00778 | -
rxn33497_c: Fructokinase | ATP + D-Fructose <=> ADP + H+ + D-fructose-6-phosphate | cytosol | 2.7.1.1, 2.7.1.4 | micg:GJV80_01630 | -
rxn37889_c: 1.3.1.10-RXN | Acyl-[acyl-carrier protein] + NADP <=> trans-2,3-Dehydroacyl-[acyl-carrier protein] + NADPH + H+ | cytosol | 1.3.1.10, 1.3.1.104, 1.3.1.39 | caba:SBC2_30110 | -
rxn28381_c: Histidinol dehydrogenase | H2O + 2 NAD + L-Histidinol <=> 2 NADH + 3 H+ + L-Histidine | cytosol | 1.1.1.23 | nsr:NS506_03496 | -
rxn31528_c: Protein N6 Octanoyl Lysine Sulfur Sulfurtransferase | S-Adenosyl-L-methionine + 2 S + Protein N6-(octanoyl)lysine <=> Protein N6-(lipoyl)lysine + L-Methionine + H+ + 5'-Deoxyadenosine | cytosol | - | nsr:NS506_03162 | -
rxn34789_c: glutathione-disulfide reductase | NADH + H+ + Oxidized glutathione <=> NAD + 2 GSH | cytosol | 1.8.1.7 | mzh:Mzhil_1631 | -
rxn18910_c: Sodium Pump | H2O [extracellular] + 2 K+ [extracellular] + 3 Na+ [extracellular] + ATP [cytosol] <=> 2 K+ [cytosol] + 3 Na+ [cytosol] + ADP [cytosol] + Phosphate [cytosol] + H+ [cytosol] | several | 3.6.3.9, 7.2.2.l | - | -
cofactor_rxn: Cofactor Pool | 0.005 Mn2+ + 0.005 Ca2+ + 0.005 BIOT + 0.005 PAN + 0.005 Pyridoxol + 0.005 Folate + 0.005 Nicotinamide + 0.005 ABEE + 0.005 Riboflavin + 0.005 Thiamin + 0.005 Co2+ + 0.005 Mg + 0.005 Na+ + 0.005 Fe2+ + 0.005 K+ + 0.005 Cl- + 0.005 Acetyl-CoA + 0.0005 CoA + 0.0005 FAD + 0.005 NAD + 0.005 NADH + 0.005 NADP + 0.005 NADPH + 0.005 ATP + 0.005 ADP + 0.5 Phosphate + 0.005 PPi + 0.005 GTP + 0.005 GDP => Cofactor Pool | cytosol | - | - | -
rxn34879_c: diacylglycerol kinase (n-C16:0) | 1,2-Diacyl-sn-glycerol dihexadecanoyl + ATP <=> 1,2-dihexadecanoyl-sn-glycerol 3-phosphate + ADP | cytosol | 2.7.1.107 | - | -
rxn08202_c: CDP-Diacylglycerol pyrophostatase (n-C16:0) | CDP-1,2-dihexadecanoylglycerol + H2O <=> CMP + H+ + 1,2-dihexadecanoyl-sn-glycerol 3-phosphate | cytosol | 3.6.1.26 | - | -
dna_rxn: DNA replication | dATP + 0.5 dCTP + TTP + 0.5 dGTP + 4 ATP + H2O => DNA replication + 4 ADP + 4 Phosphate + PPi | cytosol | - | - | -
rxn10281_c: myristoyl-UDP-glucosyltransferase (monoglucosyl) | 1,2-Diacyl-sn-glycerol ditetradecanoyl + UDP-glucose <=> UDP + Monoglucosyl-1,2 dimyristoylglycerol | cytosol | - | - | -
rxn10272_c: myristoyl-UDP-glucosyltransferase (diglucosyl) | Monoglucosyl-1,2 dimyristoylglycerol + UDP-glucose <=> Diglucosyl-1,2 dimyristoylglycerol + UDP | cytosol | - | - | -
rna_rxn: RNA transcription | 0.5 CTP + 0.5 UTP + 2 ATP + 0.5 GTP + H2O => RNA transcription + 2 ADP + 2 Phosphate + PPi | cytosol | - | - | -
rxn10280_c: palmitoyl-UDP-glucosyltransferase (monoglucosyl) | UDP-glucose + 1,2-Diacyl-sn-glycerol dihexadecanoyl <=> UDP + Monoglucosyl-1,2 dipalmitoylglycerol | cytosol | - | - | -
rxn10271_c: palmitoyl-UDP-glucosyltransferase (diglucosyl) | UDP-glucose + Monoglucosyl-1,2 dipalmitoylglycerol <=> UDP + Diglucosyl-1,2 dipalmitoylglycerol | cytosol | - | - | -
rxn03372_c: ATP:adenylylsulfate 3'-phosphotransferase | Adenylylselenate + ATP <=> 3'-Phosphoadenylylselenate + ADP + H+ | cytosol | 2.7.1.25 | sno:Snov_3279 or azz:DEW08_13305 or bbt:BBta_6984 or dvn:HQ394_03370 or nsr:NS506_03277 or alus:STSP2_00020 or brk:CWS35_01960 | -
rxn33884_c: Cytochrome C Oxidase | 4 Cytochrome c2+ + O2 + 4 H+ <=> 4 Cytochrome c3+ + 2 H2O | cytosol | 1.7.2.1, 1.9.3.1 | nsr:NS506_01075 or nsr:NS506_07728 or nbr:O3I_011495 or nsr:NS506_06689 or nsr:NS506_03264 or cqf:GBG65_17490 | -
rxn14173_c: Nitrite:(acceptor) oxidoreductase | H2O + Nitrite + 2 Cytochrome c3+ <=> Nitrate + 3 H+ + 2 Cytochrome c2+ | cytosol | 1.7.99.4 | ssia:A7J05_06020 or nsr:NS506_02169 or cai:Caci_4475 or nsr:NS506_02166 or sfk:KY5_6879c or cwo:Cwoe_1488 or nsr:NS506_02168 or mtu:Rv1736c or nsr:NS506_05429 | -
rxn13994_c: AMP,sulfite:(acceptor) oxidoreductase | AMP + 2 Cytochrome c3+ + Selenite <=> 2 Cytochrome c2+ + Adenylylselenate | cytosol | 1.8.99.2 | hals:D7D81_17750 or deo:CAY53_05540 | -
rxn34705_c: Acetyl-Coa Carboxylase (Biotin-Dependent) | Carboxybiotin-carboxyl-carrier protein + Acetyl-CoA <=> Holo-[carboxylase] + Malonyl-CoA | cytosol | 6.4.1.2 | nsr:NS506_02998 or lfr:LC40_0226 | -
rxn34708_c: biotin carboxylase | ATP + H2CO3 + Holo-[carboxylase] <=> ADP + Phosphate + H+ + Carboxybiotin-carboxyl-carrier protein | cytosol | 6.3.4.14 | nsr:NS506_01426 | -